One subsystem of AGORA2 Micromonospora aurantiaca ATCC 27029, a genome-scale metabolic model of Micromonospora aurantiaca ATCC 27029, version 2.01: 9 reactions and 36 genes.
Reactions are grouped by the subsystem they have in other AGORA2 strains.

- Acetyl-CoA + Butanoyl-CoA ⇌ 3-Oxohexanoyl-CoA + CoA in the cytoplasm. acetyl-CoA C-acyltransferase (butanoyl-CoA) (r) (EC 2.3.1.16), encoded by g.2745.peg.3170 or g.2745.peg.5978 or g.2745.peg.1854 or g.2745.peg.6211 or g.2745.peg.4647 or g.2745.peg.1314 or g.2745.peg.168 or g.2745.peg.43 or g.2745.peg.4647 or g.2745.peg.6211 or g.2745.peg.3170 or g.2745.peg.5978 or g.2745.peg.1854. MetaNetX MNXR343.
- Acetyl-CoA + Hexanoyl-CoA (n-C6:0CoA) ⇌ 3-Oxooctanoyl-CoA + CoA in the cytoplasm. acetyl-CoA C-acyltransferase (hexanoyl-CoA) (r) (EC 2.3.1.16), encoded by g.2745.peg.5978 or g.2745.peg.1854 or g.2745.peg.3170 or g.2745.peg.6211 or g.2745.peg.1314 or g.2745.peg.4647 or g.2745.peg.168. MetaNetX MNXR344.
- Acetyl-CoA + Octanoyl-CoA (n-C8:0CoA) ⇌ 3-Oxodecanoyl-CoA + CoA in the cytoplasm. acetyl-CoA C-acyltransferase (octanoyl-CoA) (r) (EC 2.3.1.16), encoded by g.2745.peg.168 or g.2745.peg.1314 or g.2745.peg.4647 or g.2745.peg.6211 or g.2745.peg.1854 or g.2745.peg.5978 or g.2745.peg.3170. MetaNetX MNXR345.
- Acetyl-CoA + Decanoyl-CoA (n-C10:0CoA) ⇌ 3-Oxododecanoyl-CoA + CoA in the cytoplasm. acetyl-CoA C-acyltransferase (decanoyl-CoA) (r) (EC 2.3.1.16), encoded by g.2745.peg.5978 or g.2745.peg.1854 or g.2745.peg.3170 or g.2745.peg.1314 or g.2745.peg.4647 or g.2745.peg.168 or g.2745.peg.6211. MetaNetX MNXR346.
- Acetyl-CoA + Dodecanoyl-CoA (n-C12:0CoA) ⇌ 3-Oxotetradecanoyl-CoA + CoA in the cytoplasm. acetyl-CoA C-acyltransferase (dodecanoyl-CoA) (r) (EC 2.3.1.16), encoded by g.2745.peg.6211 or g.2745.peg.1314 or g.2745.peg.4647 or g.2745.peg.168 or g.2745.peg.5978 or g.2745.peg.1854 or g.2745.peg.3170. MetaNetX MNXR347.
- Acetyl-CoA + Tetradecanoyl-CoA (n-C14:0CoA) ⇌ 3-oxopalmitoyl-CoA(4-) + CoA in the cytoplasm. acetyl-CoA C-acyltransferase (tetradecanoyl-CoA) (r) (EC 2.3.1.16), encoded by g.2745.peg.6211 or g.2745.peg.1314 or g.2745.peg.4647 or g.2745.peg.168 or g.2745.peg.5978 or g.2745.peg.1854 or g.2745.peg.3170. MetaNetX MNXR348.
- Acetyl-CoA + ATP + Bicarbonate → ADP + H+ + Malonyl-CoA + phosphate in the cytoplasm. Acetyl Coenzyme A Carboxylase (EC 6.4.1.2), encoded by g.2745.peg.4654. Rhea 11311; KEGG R00742; MetaNetX MNXR95219.
- acyl carrier protein + Malonyl-CoA ⇌ CoA + Malonyl-[acyl-carrier protein] in the cytoplasm. Malonyl Coenzyme A-Acp Transacylase (EC 2.3.1.85), encoded by g.2745.peg.3716 or g.2745.peg.3692 or g.2745.peg.1374 or g.2745.peg.1560 or g.2745.peg.3527 or g.2745.peg.1121 or g.2745.peg.4857 or g.2745.peg.3631 or g.2745.peg.1810 or g.2745.peg.1663 or g.2745.peg.1282 or g.2745.peg.1958 or g.2745.peg.1594 or g.2745.peg.1680 or g.2745.peg.1801 or g.2745.peg.1467 or g.2745.peg.1600 or g.2745.peg.1987 or g.2745.peg.1793 or g.2745.peg.1749 or g.2745.peg.1333. MetaNetX MNXR35619.
- acyl carrier protein + Acetyl-CoA ⇌ Acetyl-ACP + CoA in the cytoplasm. Acetyl Coenzyme A Acp Transacylase (EC 2.3.1.38), encoded by g.2745.peg.4049 and (g.2745.peg.2769 or g.2745.peg.2928 or g.2745.peg.3030 or g.2745.peg.3521 or g.2745.peg.4598). MetaNetX MNXR35617.

Genes: g.2745.peg.3170, g.2745.peg.5978, g.2745.peg.1854, g.2745.peg.6211, g.2745.peg.4647, g.2745.peg.1314, g.2745.peg.168, g.2745.peg.43, g.2745.peg.4654, g.2745.peg.4049, g.2745.peg.2769, g.2745.peg.2928, g.2745.peg.3030, g.2745.peg.3521, g.2745.peg.4598, g.2745.peg.3716, g.2745.peg.3692, g.2745.peg.1374, g.2745.peg.1560, g.2745.peg.3527, g.2745.peg.1121, g.2745.peg.4857, g.2745.peg.3631, g.2745.peg.1810, g.2745.peg.1663, g.2745.peg.1282, g.2745.peg.1958, g.2745.peg.1594, g.2745.peg.1680, g.2745.peg.1801, g.2745.peg.1467, g.2745.peg.1600, g.2745.peg.1987, g.2745.peg.1793, g.2745.peg.1749, g.2745.peg.1333

Subsystem: Fatty acid oxidation